L-cysteine biosynthesis in Nocardioides albus

Class: Amino-acid biosynthesis. Proteins placed by automatic annotation (unreviewed entries).

Sub-pathway: L-cysteine from L-homocysteine and L-serine
Step 1 of 2: cystathionine beta-synthase (EC 4.2.1.22). Genes: FHS12_000029 (A0A7W4ZZV7)
  L-homocysteine + L-serine = L,L-cystathionine + H2O [RHEA:10112]
